L-tryptophan degradation via kynurenine pathway in Antricoccus suffuscus

Class: Amino-acid degradation. Proteins placed by automatic annotation (unreviewed entries).

Sub-pathway: L-kynurenine from L-tryptophan
Step 1 of 2: tryptophan 2,3-dioxygenase (EC 1.13.11.11). Genes: kynA (CLV47_12915, A0A2T0Z348)
  L-tryptophan + O2 = N-formyl-L-kynurenine [RHEA:24536]
